One subsystem of EMBL GEMs Bacillus shackletonii LMG 18435, a genome-scale metabolic model of Bacillus shackletonii LMG 18435: 12 reactions and 12 genes.
The model file names no subsystems; reactions are grouped by the subsystem or pathway that their identifiers have in BiGG, VMH, KEGG or MetaCyc, so a group may be only a fragment of its pathway.

reaction | equation | compartment | EC | gene rule | PMID
2-dehydro-3-deoxy-phosphogluconate aldolase | 2-Dehydro-3-deoxy-D-gluconate 6-phosphate => Glyceraldehyde 3-phosphate + Pyruvate | cytosol | 4.1.2.55 | WP_055738517.1 | -
Transaldolase | Glyceraldehyde 3-phosphate + Sedoheptulose 7-phosphate <=> D-Erythrose 4-phosphate + D-Fructose 6-phosphate | cytosol | 2.2.1.2 | WP_055741427.1 | -
Sedoheptulose 1,7-bisphosphate D-glyceraldehyde-3-phosphate-lyase | Sedoheptulose 1,7-bisphosphate <=> Dihydroxyacetone phosphate + D-Erythrose 4-phosphate | cytosol | 4.1.2.13 | WP_055739924.1 | -
Transketolase | D-Erythrose 4-phosphate + D-Xylulose 5-phosphate <=> D-Fructose 6-phosphate + Glyceraldehyde 3-phosphate | cytosol | 2.2.1.1 | WP_055740312.1 or (WP_055738553.1 and WP_083489218.1) | -
Transketolase | Alpha-D-Ribose 5-phosphate + D-Xylulose 5-phosphate <=> Glyceraldehyde 3-phosphate + Sedoheptulose 7-phosphate | cytosol | 2.2.1.1 | WP_055740312.1 or (WP_055738553.1 and WP_083489218.1) | -
Phosphofructokinase (s7p) | ATP + Sedoheptulose 7-phosphate => ADP + H+ + Sedoheptulose 1,7-bisphosphate | cytosol | 2.7.1.11 | - | -
Glucose 6-phosphate dehydrogenase | D-Glucose 6-phosphate + NADP+ <=> 6-phospho-D-glucono-1,5-lactone + H+ + NADPH | cytosol | 1.1.1.49 | WP_055739347.1 | -
6-phosphogluconolactonase | 6-phospho-D-glucono-1,5-lactone + H2O => 6-Phospho-D-gluconate + H+ | cytosol | 3.1.1.31 | WP_055742303.1 | -
Phosphogluconate dehydrogenase | 6-Phospho-D-gluconate + NADP+ => CO2 + NADPH + D-Ribulose 5-phosphate | cytosol | 1.1.1.44 | WP_055738691.1 | -
Ribulose 5-phosphate 3-epimerase | D-Ribulose 5-phosphate <=> D-Xylulose 5-phosphate | cytosol | 5.1.3.1 | WP_055740458.1 | -
Ribose-5-phosphate isomerase | Alpha-D-Ribose 5-phosphate <=> D-Ribulose 5-phosphate | cytosol | 5.3.1.6 | WP_055741412.1 | -
Glucose 6 phosphate isomerase | D-Glucose 6-phosphate <=> Beta D glucose 6 phosphate | cytosol | 5.3.1.9 | WP_055738945.1 | -

Genes: WP_055738517.1, WP_055739924.1, WP_055739347.1, WP_055738945.1, WP_055738691.1, WP_055742303.1, WP_055740458.1, WP_055741412.1, WP_055741427.1, WP_055740312.1, WP_055738553.1, WP_083489218.1

Subsystem: Pentose phosphate pathway